A KEGG organism pathway
Organism: Comamonas terrigena (Prokaryotes > Bacteria > Betaproteobacteria > Comamonas)
Derived from the reference map by orthology, which does not show that the pathway is active here.
Only part of this genome's gene assignments is listed here.

Reactions:
alpha-Aminopropiononitrile => Alanine. alpha-Aminopropiononitrile + 2 H2O <=> Alanine + Ammonia (R03542, EC 3.5.5.1). Catalysed by nitrilase: CT3_39300.
gamma-Amino-gamma-cyanobutanoate => Glutamate. gamma-Amino-gamma-cyanobutanoate + 2 H2O <=> Glutamate + Ammonia (R01887, EC 3.5.5.1). Catalysed by nitrilase: CT3_39300.
L-Asparagine => L-Aspartate. L-Asparagine + H2O <=> L-Aspartate + Ammonia (R00485, EC 3.5.1.1). Catalysed by L-asparaginase: CT3_20950, CT3_21690.
Glycine <=> L-Serine. 5,10-Methylenetetrahydrofolate + Glycine + H2O <=> Tetrahydrofolate + L-Serine (R00945, EC 2.1.2.1). Catalysed by glycine hydroxymethyltransferase: glyA1 (CT3_29880).

Name of this pathway: Cyanoamino acid metabolism - Comamonas terrigena
KEGG pathway ctez00460
Class: Metabolism > Metabolism of other amino acids
